Peptidoglycan biosynthesis in Herminiimonas fonticola

Class: Cell wall biogenesis. Proteins placed by automatic annotation (unreviewed entries).

Member: D-alanine--D-alanine ligase (EC 6.3.2.4). Genes: ddl (EV677_0782, A0A4R6GH06)
  2 D-alanine + ATP = D-alanyl-D-alanine + ADP + phosphate + H(+) [RHEA:11224]
Member: UDP-N-acetylmuramate dehydrogenase (EC 1.3.1.98). Genes: murB (EV677_1847, A0A4R6G7P3)
  UDP-N-acetyl-alpha-D-muramate + NADP(+) = UDP-N-acetyl-3-O-(1-carboxyvinyl)-alpha-D-glucosamine + NADPH + H(+) [RHEA:12248]
Member: glutamate racemase (EC 5.1.1.3). Genes: murI (EV677_1888, A0A4R6G7S7)
  L-glutamate = D-glutamate [RHEA:12813]
Member: UDP-N-acetylmuramoyl-L-alanine--D-glutamate ligase (EC 6.3.2.9). Genes: murD (EV677_0778, A0A4R6GJA7)
  UDP-N-acetyl-alpha-D-muramoyl-L-alanine + D-glutamate + ATP = UDP-N-acetyl-alpha-D-muramoyl-L-alanyl-D-glutamate + ADP + phosphate + H(+) [RHEA:16429]
Member: UDP-N-acetylglucosamine 1-carboxyvinyltransferase (EC 2.5.1.7). Genes: murA (EV677_0545, A0A4R6GIM4)
  phosphoenolpyruvate + UDP-N-acetyl-alpha-D-glucosamine = UDP-N-acetyl-3-O-(1-carboxyvinyl)-alpha-D-glucosamine + phosphate [RHEA:18681]
Member: UDP-N-acetylmuramate--L-alanine ligase (EC 6.3.2.8). Genes: murC (EV677_0781, A0A4V3BW91)
  UDP-N-acetyl-alpha-D-muramate + L-alanine + ATP = UDP-N-acetyl-alpha-D-muramoyl-L-alanine + ADP + phosphate + H(+) [RHEA:23372]
Member: UDP-N-acetylmuramoyl-L-alanyl-D-glutamate--2,6-diaminopimelate ligase (EC 6.3.2.13). Genes: murE (EV677_0775, A0A4R6GH31)
  UDP-N-acetyl-alpha-D-muramoyl-L-alanyl-D-glutamate + meso-2,6-diaminopimelate + ATP = UDP-N-acetyl-alpha-D-muramoyl-L-alanyl-gamma-D-glutamyl-meso-2,6-diaminopimelate + ADP + phosphate + H(+) [RHEA:23676]
Member: peptidoglycan glycosyltransferase (EC 2.4.99.28). Genes: EV677_2701 (A0A4R6G3N6), mrdB (EV677_0046, A0A4R6GFI0), EV677_0497 (A0A4R6GGM3), ftsW (EV677_0779, A0A4R6GH32), mtgA (EV677_0835, A0A4R6GH87)
  [GlcNAc-(1->4)-Mur2Ac(oyl-L-Ala-gamma-D-Glu-L-Lys-D-Ala-D-Ala)](n)-di-trans,octa-cis-undecaprenyl diphosphate + beta-D-GlcNAc-(1->4)-Mur2Ac(oyl-L-Ala-gamma-D-Glu-L-Lys-D-Ala-D-Ala)-di-trans,octa-cis-undecaprenyl diphosphate = [GlcNAc-(1->4)-Mur2Ac(oyl-L-Ala-gamma-D-Glu-L-Lys-D-Ala-D-Ala)](n+1)-di-trans,octa-cis-undecaprenyl diphosphate + di-trans,octa-cis-undecaprenyl diphosphate + H(+) [RHEA:23708]
Member: UDP-N-acetylmuramoyl-tripeptide--D-alanyl-D-alanine ligase (EC 6.3.2.10). Genes: murF (EV677_0776, A0A4R6GH53)
  D-alanyl-D-alanine + UDP-N-acetyl-alpha-D-muramoyl-L-alanyl-gamma-D-glutamyl-meso-2,6-diaminopimelate + ATP = UDP-N-acetyl-alpha-D-muramoyl-L-alanyl-gamma-D-glutamyl-meso-2,6-diaminopimeloyl-D-alanyl-D-alanine + ADP + phosphate + H(+) [RHEA:28374]
Member: phospho-N-acetylmuramoyl-pentapeptide-transferase (EC 2.7.8.13). Genes: mraY (EV677_0777, A0A4R6GIX7)
  UDP-N-acetyl-alpha-D-muramoyl-L-alanyl-gamma-D-glutamyl-meso-2,6-diaminopimeloyl-D-alanyl-D-alanine + di-trans,octa-cis-undecaprenyl phosphate = di-trans,octa-cis-undecaprenyl diphospho-N-acetyl-alpha-D-muramoyl-L-alanyl-D-glutamyl-meso-2,6-diaminopimeloyl-D-alanyl-D-alanine + UMP [RHEA:28386]
Member: undecaprenyldiphospho-muramoylpentapeptide beta-N-acetylglucosaminyltransferase (EC 2.4.1.227). Genes: murG (EV677_0780, A0A4R6GHC5)
  di-trans,octa-cis-undecaprenyl diphospho-N-acetyl-alpha-D-muramoyl-L-alanyl-D-glutamyl-meso-2,6-diaminopimeloyl-D-alanyl-D-alanine + UDP-N-acetyl-alpha-D-glucosamine = di-trans,octa-cis-undecaprenyl diphospho-[N-acetyl-alpha-D-glucosaminyl-(1->4)]-N-acetyl-alpha-D-muramoyl-L-alanyl-D-glutamyl-meso-2,6-diaminopimeloyl-D-alanyl-D-alanine + UDP + H(+) [RHEA:31227]
Other members. Genes: EV677_1790 (A0A4R6G6Z2), EV677_1872 (A0A4R6G757), EV677_0592 (A0A4R6GGI5), ftsI (EV677_0774, A0A4R6GGZ1), murJ (EV677_1096, A0A4R6GI81), mrdA (EV677_0047, A0A4V3BW70)
